Purine salvage in Stigmatella aurantiaca DW43-1

Genome GCF_000165485.1 (Myxococcota); 5 of 5 orthologous groups present.

- DeoD, Purine-nucleoside phosphorylase (COG0813; EC 2.4.2.1): STAUR_RS25600 (WP_013376674.1, 241 aa)
- XapA, Purine nucleoside phosphorylase (COG0005; EC 2.4.2.1): STAUR_RS06440 (WP_002617998.1, 292 aa), STAUR_RS31330 (WP_002612248.1, 276 aa)
- Apt, Adenine/guanine phosphoribosyltransferases (COG0503; EC 2.4.2.7): STAUR_RS29805 (WP_002617675.1, 178 aa)
- HptA, Hypoxanthine-guanine phosphoribosyltransferase (COG0634; EC 2.4.2.8): STAUR_RS28755 (WP_013377001.1, 177 aa)
- Hpt1, Hypoxanthine phosphoribosyltransferase (COG2236; EC  2.4.2.8;EC 2.4.2.22): STAUR_RS08045 (WP_002613697.1, 220 aa)
